Pathway: Butanoate metabolism - Thermus sp. CCB_US3_UF1
KEGG pathway thc00650
Organism: Thermus sp. CCB_US3_UF1 (Prokaryotes > Bacteria > Deinococcota > Thermus)
Genes are placed on KEGG's reference pathway by orthology. The organism may not use every step.
Class: Metabolism > Carbohydrate metabolism

## Ketone body biosynthesis, acetyl-CoA => acetoacetate/3-hydroxybutyrate/acetone (module M00088, partly present)
1. Acetyl-CoA <=> Acetoacetyl-CoA. 2 Acetyl-CoA <=> CoA + Acetoacetyl-CoA (R00238, EC 2.3.1.9). Catalysed by acetyl-CoA C-acetyltransferase: TCCBUS3UF1_8750.
2. Acetoacetyl-CoA + Acetyl-CoA => (S)-3-Hydroxy-3-methylglutaryl-CoA. Reaction R01978. No gene is listed for this step.
3. (S)-3-Hydroxy-3-methylglutaryl-CoA => Acetoacetate + Acetyl-CoA. (S)-3-Hydroxy-3-methylglutaryl-CoA <=> Acetyl-CoA + Acetoacetate (R01360, EC 4.1.3.4). Catalysed by hydroxymethylglutaryl-CoA lyase: TCCBUS3UF1_7020.
4. Acetoacetate <=> (R)-3-Hydroxybutanoate. (R)-3-Hydroxybutanoate + NAD+ <=> Acetoacetate + NADH + H+ (R01361, EC 1.1.1.30). Catalysed by 3-hydroxybutyrate dehydrogenase: TCCBUS3UF1_14620.
5. From the product of step 3: Acetoacetate => Acetone. Reaction R01366. No gene is listed for this step.

## Further reactions
4-Aminobutanoate <=> Succinate semialdehyde. 4-Aminobutanoate + 2-Oxoglutarate <=> Succinate semialdehyde + L-Glutamate (R01648, EC 2.6.1.19). Catalysed by 4-aminobutyrate aminotransferase: TCCBUS3UF1_12630; 4-aminobutyrate aminotransferase / (S)-3-amino-2-methylpropionate transaminase / 5-aminovalerate transaminase: TCCBUS3UF1_12040, TCCBUS3UF1_12090.
Succinate <=> Fumarate. Quinone + Succinate <=> Hydroquinone + Fumarate (R02164, EC 1.3.5.1). Catalysed by succinate dehydrogenase flavoprotein subunit: TCCBUS3UF1_16690; succinate dehydrogenase iron-sulfur subunit: TCCBUS3UF1_16680; succinate dehydrogenase cytochrome b subunit: TCCBUS3UF1_16710; succinate dehydrogenase membrane anchor subunit: TCCBUS3UF1_16700.
Pyruvate => (S)-2-Acetolactate. (S)-2-Acetolactate + CO2 <=> 2 Pyruvate (R00226, EC 2.2.1.6). Catalysed by acetolactate synthase I/II/III large subunit: TCCBUS3UF1_9290; acetolactate synthase I/III small subunit: TCCBUS3UF1_9300.
(R)-Acetoin <=> (R,R)-Butane-2,3-diol. (R,R)-Butane-2,3-diol + NAD+ <=> (R)-Acetoin + NADH + H+ (R02946, EC 1.1.1.4). Catalysed by meso-butanediol dehydrogenase / (S,S)-butanediol dehydrogenase / diacetyl reductase: TCCBUS3UF1_1950.
Diacetyl => (R)-Acetoin. (R)-Acetoin + NAD+ <=> Diacetyl + NADH + H+ (R02855, EC 1.1.1.303). Catalysed by meso-butanediol dehydrogenase / (S,S)-butanediol dehydrogenase / diacetyl reductase: TCCBUS3UF1_1950.
Diacetyl => (S)-Acetoin. Diacetyl + NADH + H+ <=> (S)-Acetoin + NAD+ (R09078, EC 1.1.1.304). Catalysed by meso-butanediol dehydrogenase / (S,S)-butanediol dehydrogenase / diacetyl reductase: TCCBUS3UF1_1950.
(S)-Acetoin <=> (S,S)-Butane-2,3-diol. (S,S)-Butane-2,3-diol + NAD+ <=> (S)-Acetoin + NADH + H+ (R03707, EC 1.1.1.76). Catalysed by meso-butanediol dehydrogenase / (S,S)-butanediol dehydrogenase / diacetyl reductase: TCCBUS3UF1_1950.
Pyruvate => Acetyl-CoA. 2 Reduced ferredoxin + Acetyl-CoA + CO2 + 2 H+ <=> 2 Oxidized ferredoxin + Pyruvate + CoA (R01196, EC 1.2.7.1, 1.2.7.11). Catalysed by 2-oxoglutarate/2-oxoacid ferredoxin oxidoreductase subunit alpha: TCCBUS3UF1_100; 2-oxoglutarate/2-oxoacid ferredoxin oxidoreductase subunit beta: TCCBUS3UF1_110; pyruvate-ferredoxin/flavodoxin oxidoreductase: TCCBUS3UF1_11800.
Butanal => Butanoyl-CoA. Butanal + CoA + NAD+ <=> Butanoyl-CoA + NADH + H+ (R01172, EC 1.2.1.10). Catalysed by acetaldehyde dehydrogenase: TCCBUS3UF1_13070.
Crotonoyl-CoA <=> (S)-3-Hydroxybutanoyl-CoA. (S)-3-Hydroxybutanoyl-CoA <=> Crotonoyl-CoA + H2O (R03026, EC 4.2.1.150). Catalysed by short-chain-enoyl-CoA hydratase: TCCBUS3UF1_17090.
(S)-3-Hydroxybutanoyl-CoA <=> Acetoacetyl-CoA. (S)-3-Hydroxybutanoyl-CoA + NAD+ <=> Acetoacetyl-CoA + NADH + H+ (R01975, EC 1.1.1.35). Catalysed by 3-hydroxyacyl-CoA dehydrogenase: TCCBUS3UF1_11710.
(S)-3-Hydroxybutanoyl-CoA <=> Acetoacetyl-CoA. (S)-3-Hydroxybutanoyl-CoA + NADP+ <=> Acetoacetyl-CoA + NADPH + H+ (R01976, EC 1.1.1.157). Catalysed by 3-hydroxybutyryl-CoA dehydrogenase: TCCBUS3UF1_9020.
(R)-3-Hydroxybutanoyl-CoA <=> Crotonoyl-CoA. (R)-3-Hydroxybutanoyl-CoA <=> Crotonoyl-CoA + H2O (R03027, EC 4.2.1.55). Catalysed by 3-hydroxybutyryl-CoA dehydratase: TCCBUS3UF1_13600.
4-Hydroxybutanoic acid <=> 4-Hydroxybutyryl-CoA. 4-Hydroxybutanoic acid + Acetyl-CoA <=> 4-Hydroxybutyryl-CoA + Acetate (R05336, EC 2.8.3.-). Catalysed by 4-hydroxybutyrate CoA-transferase: TCCBUS3UF1_4090.
meso-2,3-Butanediol <=> (R)-Acetoin. meso-2,3-Butanediol + NAD+ <=> (R)-Acetoin + NADH + H+ (R10505, EC 1.1.1.-). Catalysed by meso-butanediol dehydrogenase / (S,S)-butanediol dehydrogenase / diacetyl reductase: TCCBUS3UF1_1950.
